Organism: Nocardia aurantia. Proteins placed by automatic annotation (unreviewed entries).

Other members. Genes: lspA (NRB56_10950, A0A7K0DIQ2)

Pathway: lipoprotein biosynthesis (signal peptide cleavage) (protein modification) in Nocardia aurantia.
